Pathway: Ribosome - Shewanella psychrotolerans
KEGG pathway spsj03010
Organism: Shewanella psychrotolerans (Prokaryotes > Bacteria > other Gammaproteobacteria > Shewanella)
The steps and any description are KEGG's general ones. This genome's genes are matched to them by orthology.
Only part of this genome's gene assignments is listed here.
Class: Genetic Information Processing > Translation

Genes:
- rplA (K0I62_00710): large subunit ribosomal protein L1 [K02863]
- rplJ (K0I62_00715): large subunit ribosomal protein L10 [K02864]
- rplK (K0I62_00705): large subunit ribosomal protein L11 [K02867]
- rplN (K0I62_00810): large subunit ribosomal protein L14 [K02874]
- rplO (K0I62_00855): large subunit ribosomal protein L15 [K02876]
- rplP (K0I62_00795): large subunit ribosomal protein L16 [K02878]
- rplQ (K0I62_00890): large subunit ribosomal protein L17 [K02879]
- rplR (K0I62_00840): large subunit ribosomal protein L18 [K02881]
- rplB (K0I62_00775): large subunit ribosomal protein L2 [K02886]
- rplT (K0I62_09140): large subunit ribosomal protein L20 [K02887]
- rplU (K0I62_04025): large subunit ribosomal protein L21 [K02888]
- rplV (K0I62_00785): large subunit ribosomal protein L22 [K02890]
- rplW (K0I62_00770): large subunit ribosomal protein L23 [K02892]
- rplX (K0I62_00815): large subunit ribosomal protein L24 [K02895]
- rplY (K0I62_10450): large subunit ribosomal protein L25 [K02897]
- rpmA (K0I62_04030): large subunit ribosomal protein L27 [K02899]
- rpmB (K0I62_01825): large subunit ribosomal protein L28 [K02902]
- rpmC (K0I62_00800): large subunit ribosomal protein L29 [K02904]
- rplC (K0I62_00760): large subunit ribosomal protein L3 [K02906]
- rpmD (K0I62_00850): large subunit ribosomal protein L30 [K02907]
- rpmE (K0I62_17365): large subunit ribosomal protein L31 [K02909]
- rpmF (K0I62_11835): large subunit ribosomal protein L32 [K02911]
- rpmG (K0I62_01830): large subunit ribosomal protein L33 [K02913]
- rpmH (K0I62_19160): large subunit ribosomal protein L34 [K02914]
- rpmI (K0I62_09135): large subunit ribosomal protein L35 [K02916]
- rpmJ (K0I62_00865): large subunit ribosomal protein L36 [K02919]
- rplD (K0I62_00765): large subunit ribosomal protein L4 [K02926]
- rplE (K0I62_00820): large subunit ribosomal protein L5 [K02931]
- rplF (K0I62_00835): 50S ribosomal protein L6 [K02933]
- rplL (K0I62_00720): large subunit ribosomal protein L7/L12 [K02935]
- rplI (K0I62_16665): large subunit ribosomal protein L9 [K02939]
- rpsA (K0I62_09895): small subunit ribosomal protein S1 [K02945]
- rpsK (K0I62_00875): small subunit ribosomal protein S11 [K02948]
- rpsL (K0I62_00735): small subunit ribosomal protein S12 [K02950]
- rpsM (K0I62_00870): small subunit ribosomal protein S13 [K02952]
- rpsN (K0I62_00825): small subunit ribosomal protein S14 [K02954]
- rpsO (K0I62_13935): small subunit ribosomal protein S15 [K02956]
- rpsP (K0I62_14730): small subunit ribosomal protein S16 [K02959]
- rpsQ (K0I62_00805): small subunit ribosomal protein S17 [K02961]
- rpsR (K0I62_16670): small subunit ribosomal protein S18 [K02963]
- rpsS (K0I62_00780): small subunit ribosomal protein S19 [K02965]
- rpsB (K0I62_06120): small subunit ribosomal protein S2 [K02967]
- rpsT (K0I62_14565): small subunit ribosomal protein S20 [K02968]
- rpsU (K0I62_15070): small subunit ribosomal protein S21 [K02970]
- rpsC (K0I62_00790): small subunit ribosomal protein S3 [K02982]
- rpsD (K0I62_00880): small subunit ribosomal protein S4 [K02986]
- rpsE (K0I62_00845): small subunit ribosomal protein S5 [K02988]
- rpsF (K0I62_16680): small subunit ribosomal protein S6 [K02990]
- rpsG (K0I62_00740): small subunit ribosomal protein S7 [K02992]
- rpsH (K0I62_00830): small subunit ribosomal protein S8 [K02994]
- rpsI (K0I62_16725): small subunit ribosomal protein S9 [K02996]
